GMP biosynthesis in Toxostoma redivivum

Class: Purine metabolism. Proteins placed by automatic annotation (unreviewed entries).

Sub-pathway: GMP from XMP (L-Gln route)
Step 1 of 1: GMP synthase (glutamine-hydrolyzing) (EC 6.3.5.2). Genes: Gmps (TOXRED_R09001, A0A7K5IQP0)
  XMP + L-glutamine + ATP + H2O = GMP + L-glutamate + AMP + diphosphate + 2 H(+) [RHEA:11680]
